A KEGG organism pathway
Organism: Selenomonas timonae (Prokaryotes > Bacteria > other Bacillota > Selenomonas)
Projected from a reference pathway through KEGG orthologs, so not all of it need apply to this organism.
Only part of this genome's gene assignments is listed here.

[Genes]
mmuM (H1B31_06360): homocysteine S-methyltransferase [K00547; EC 2.1.1.10]

This pathway is Folate transport and metabolism - Selenomonas timonae.
KEGG pathway stim04981
Class: Organismal Systems > Digestive system
